L-tryptophan biosynthesis in Pseudooceanicola albus

Class: Amino-acid biosynthesis. Proteins placed by automatic annotation (unreviewed entries).

Sub-pathway: L-tryptophan from chorismate
Step 1 of 5: anthranilate synthase (EC 4.1.3.27). Genes: GR170_15775 (A0A6L7G581)
  chorismate + L-glutamine = anthranilate + pyruvate + L-glutamate + H(+) [RHEA:21732]
Step 2 of 5: anthranilate phosphoribosyltransferase (EC 2.4.2.18). Genes: trpD (GR170_22570, A0A6L7GCV3)
  N-(5-phospho-beta-D-ribosyl)anthranilate + diphosphate = 5-phospho-alpha-D-ribose 1-diphosphate + anthranilate [RHEA:11768]
Step 3 of 5: phosphoribosylanthranilate isomerase (EC 5.3.1.24). Genes: trpF (GR170_10490, A0A6L7G2F5)
  N-(5-phospho-beta-D-ribosyl)anthranilate = 1-(2-carboxyphenylamino)-1-deoxy-D-ribulose 5-phosphate [RHEA:21540]
Step 4 of 5: indole-3-glycerol-phosphate synthase (EC 4.1.1.48). Genes: trpC (GR170_22580, A0A6L7G975)
  1-(2-carboxyphenylamino)-1-deoxy-D-ribulose 5-phosphate + H(+) = (1S,2R)-1-C-(indol-3-yl)glycerol 3-phosphate + CO2 + H2O [RHEA:23476]
Step 5 of 5: tryptophan synthase (EC 4.2.1.20). Genes: trpB (GR170_10485, A0A6L7G1M5), trpA (GR170_10450, A0A6L7G419)
  (1S,2R)-1-C-(indol-3-yl)glycerol 3-phosphate + L-serine = D-glyceraldehyde 3-phosphate + L-tryptophan + H2O [RHEA:10532]
